Organism: Medicago truncatula
Source: MapMan bin assignment (PLAZA 5.0)

Genes assigned to this bin (2):
- Medtr1g017380
- Medtr1g017390

MapMan bin: Photosynthesis > photophosphorylation > chlororespiration > NADH dehydrogenase-like (NDH) complex > assembly and maintenance > Cpn60 chaperonin heterodimer > subunit beta
Identifier: 1.1.8.1.6.2.2
Parent bin: Photosynthesis > photophosphorylation > chlororespiration > NADH dehydrogenase-like (NDH) complex > assembly and maintenance > Cpn60 chaperonin heterodimer
